Heme biosynthesis in Allosaccharopolyspora coralli E2A

Genome GCF_009664835.1 (Actinomycetota); 11 of 14 orthologous groups present.

- GlnS, Glutamyl-tRNA synthetase (COG0008; EC 6.1.1.17): GIY23_RS17625 (WP_154077671.1, 500 aa)
- HemA, Glutamyl-tRNA reductase (COG0373; EC 1.2.1.70): GIY23_RS20965 (WP_154078231.1, 461 aa)
- HemL, Glutamate-1-semialdehyde aminotransferase (COG0001; EC 5.4.3.8): GIY23_RS11135 (WP_187352099.1, 424 aa), GIY23_RS20915 (WP_154078223.1, 447 aa)
- HemB, Delta-aminolevulinic acid dehydratase (porphobilinogen synthase) (COG0113; EC 4.2.1.24): GIY23_RS20950 (WP_154078228.1, 327 aa)
- HemC, Porphobilinogen deaminase (COG0181; EC 2.5.1.61): GIY23_RS20960 (WP_154078230.1, 311 aa)
- HemD, Uroporphyrinogen-III synthase (COG1587; EC 4.2.1.75): GIY23_RS04610 (WP_154075516.1, 273 aa), GIY23_RS20955 (WP_154078229.1, 510 aa)
- HemE, Uroporphyrinogen-III decarboxylase (COG0407; EC 4.1.1.37): GIY23_RS08210 (WP_154076102.1, 362 aa)
- HemN, Coproporphyrinogen III oxidase, SAM-dependent (COG0635; EC 1.3.98.3): GIY23_RS06740 (WP_154075873.1, 409 aa)
- HemY, Protoporphyrinogen IX oxidase (COG1232; EC 1.3.3.4): GIY23_RS08215 (WP_154076103.1, 477 aa)
- HemH, Protoheme ferro-lyase (ferrochelatase) (COG0276; EC 4.99.1.1): GIY23_RS10490 (WP_154076484.1, 342 aa)
- CysG2, Siroheme synthase (precorrin-2 oxidase/ferrochelatase domain) (COG1648; EC 1.3.1.76): GIY23_RS16900 (WP_154077547.1, 408 aa)
Not found in this genome: HemF (COG0408), FldA (COG0716), HemJ (COG1981)
